# Protein translocation > endoplasmic reticulum > co-translational insertion system > accessory component TPR7

Organism: Chlamydomonas reinhardtii
Source: MapMan bin assignment (PLAZA 5.0)

Genes assigned to this bin (1):
- CHLRE_02g092550v5 (uncharacterized protein)

Identifier: 23.3.1.6
Parent bin: Protein translocation > endoplasmic reticulum > co-translational insertion system
